Organism: Gossypium hirsutum
Source: MapMan bin assignment (PLAZA 5.0)

Subgroup 1 (419):
Gohir.D06G074700, Gohir.A13G077900, Gohir.A11G211300, Gohir.A12G122700, Gohir.A08G200200, Gohir.D07G019800, Gohir.A03G013900, Gohir.A09G114700, Gohir.D08G038800, Gohir.A02G141600, Gohir.D08G217400, Gohir.A03G161200, Gohir.A08G231200, Gohir.A06G095400, Gohir.D01G158500, Gohir.A03G020800, Gohir.D07G082100, Gohir.D03G129700, Gohir.D13G124600, Gohir.A05G368200, Gohir.D07G084500, Gohir.A06G075700, Gohir.D05G286100, Gohir.A07G221900, Gohir.D12G077700,
Gohir.D08G187100, Gohir.D11G320300, Gohir.D05G169300, Gohir.A02G160300, Gohir.D13G102600, Gohir.D11G136500, Gohir.A05G212850, Gohir.D13G215900, Gohir.D12G108450, Gohir.D12G166851, Gohir.A05G284900, Gohir.D05G275800, Gohir.A05G226200, Gohir.D13G064450, Gohir.D05G006600, Gohir.A09G048400, Gohir.A12G080900, Gohir.D13G220200, Gohir.A12G135800, Gohir.A03G204800, Gohir.D01G067900, Gohir.A09G032500, Gohir.D06G127600, Gohir.A09G178100, Gohir.D04G018500,
Gohir.A13G211800, Gohir.A05G262400, Gohir.A08G238300, Gohir.D10G174400, Gohir.A02G056100, Gohir.A07G079200, Gohir.D07G228600, Gohir.A13G057800, Gohir.D09G013200, Gohir.A07G225500, Gohir.A08G111000, Gohir.D13G063100, Gohir.A13G099200, Gohir.A06G122800, Gohir.A01G167300, Gohir.D09G111400, Gohir.D12G122900, Gohir.D11G315200, Gohir.A10G019200, Gohir.A03G098800, Gohir.D07G019900, Gohir.D05G203000, Gohir.D11G220700, Gohir.D06G095500, Gohir.A07G124100,
Gohir.D10G059900, Gohir.D08G175700, Gohir.A07G180000, Gohir.D11G009600, Gohir.D02G061300, Gohir.A08G121900, Gohir.A11G001300, Gohir.A13G228900, Gohir.A07G077600, Gohir.D08G143300, Gohir.D03G037700, Gohir.D12G259500, Gohir.D13G127900, Gohir.A07G127600, Gohir.A10G058100, Gohir.A09G066800, Gohir.D04G109500, Gohir.D09G032500, Gohir.A05G166300, Gohir.D01G146000, Gohir.D04G191100, Gohir.D07G136400, Gohir.A13G124100, Gohir.D13G092300, Gohir.A07G077500,
Gohir.A07G022168, Gohir.D10G157100, Gohir.D13G127800, Gohir.A09G230400, Gohir.A13G102300, Gohir.D01G056875, Gohir.D08G175900, Gohir.A11G226200, Gohir.D03G052100, Gohir.A03G101700, Gohir.D13G077200, Gohir.D05G268500, Gohir.D07G186900, Gohir.A11G234000, Gohir.A06G021900, Gohir.A08G144600, Gohir.A05G266900, Gohir.A11G220200, Gohir.A10G154700, Gohir.A05G199916, Gohir.D11G168000, Gohir.A07G205266, Gohir.D11G250700, Gohir.D07G019700, Gohir.D04G047200,
Gohir.A09G059900, Gohir.D12G129800, Gohir.A10G021900, Gohir.D05G106800, Gohir.D13G064300, Gohir.D10G041700, Gohir.A03G160700, Gohir.D02G126400, Gohir.D02G207000, Gohir.D11G211800, Gohir.D13G166000, Gohir.A06G016000, Gohir.D01G202000, Gohir.D04G009900, Gohir.D08G031400, Gohir.D09G242200, Gohir.A09G156000, Gohir.D07G211500, Gohir.A05G396800, Gohir.D02G184500, Gohir.D11G288900, Gohir.A02G108800, Gohir.D07G071000, Gohir.A07G023600, Gohir.A07G020000,
Gohir.A08G138000, Gohir.A04G070800, Gohir.A11G202500, Gohir.A06G027000, Gohir.D01G176300, Gohir.D06G068400, Gohir.A13G216600, Gohir.D08G159250, Gohir.D08G191900, Gohir.A12G163900, Gohir.D07G023500, Gohir.D02G226100, Gohir.A13G124200, Gohir.A12G136100, Gohir.A08G124600, Gohir.A13G084900, Gohir.D05G049700, Gohir.D12G222700, Gohir.D07G100001, Gohir.A04G002000, Gohir.D02G049700, Gohir.A03G000049, Gohir.D12G179800, Gohir.D07G148500, Gohir.A12G220400,
Gohir.A07G037400, Gohir.A11G001700, Gohir.A11G047600, Gohir.A13G232700, Gohir.A01G097000, Gohir.D03G020000, Gohir.A09G014600, Gohir.A13G058900, Gohir.D06G127000, Gohir.A08G155100, Gohir.D07G014400, Gohir.A08G052400, Gohir.D08G062000, Gohir.D13G234500, Gohir.A13G160700, Gohir.A04G106300, Gohir.D11G069650, Gohir.D05G142600, Gohir.A05G359100, Gohir.D08G165600, Gohir.D07G128400, Gohir.A08G232400, Gohir.A11G314300, Gohir.A12G258200, Gohir.D04G161000,
Gohir.A08G124700, Gohir.D07G027200, Gohir.D07G009750, Gohir.D05G040400, Gohir.D07G131900, Gohir.A09G107900, Gohir.A03G067400, Gohir.A05G005900, Gohir.D12G139800, Gohir.A05G314324, Gohir.D09G231500, Gohir.A13G095600, Gohir.D06G014200, Gohir.D12G166750, Gohir.D09G066400, Gohir.D11G203400, Gohir.D12G057000, Gohir.1Z049301, Gohir.D04G146300, Gohir.D08G151700, Gohir.A12G266700, Gohir.A05G135800, Gohir.A08G034500, Gohir.A11G241400, Gohir.A05G106700,
Gohir.D08G111008, Gohir.D11G034300, Gohir.D07G082160, Gohir.D07G155016, Gohir.A08G114800, Gohir.A11G105600, Gohir.A02G043800, Gohir.A11G107900, Gohir.D11G001300, Gohir.A07G132100, Gohir.D05G264600, Gohir.A05G048000, Gohir.D07G228200, Gohir.D11G239200, Gohir.D10G020100, Gohir.A07G221500, Gohir.D13G100700, Gohir.D09G049500, Gohir.A03G038700, Gohir.D11G115800, Gohir.D06G083300, Gohir.A01G153200, Gohir.A07G020200, Gohir.A01G080700, Gohir.A11G173900,
Gohir.A11G161600, Gohir.A12G141900, Gohir.A05G365800, Gohir.D03G093900, Gohir.A10G111800, Gohir.D11G245000, Gohir.D12G140100, Gohir.D13G127700, Gohir.D12G146800, Gohir.D08G141800, Gohir.D05G040450, Gohir.A10G040900, Gohir.A08G099600, Gohir.D13G238400, Gohir.D07G107200, Gohir.A07G095700, Gohir.D08G141501, Gohir.D08G135100, Gohir.D09G151500, Gohir.A12G177400, Gohir.A09G016600, Gohir.D06G019400, Gohir.D05G216200, Gohir.A05G273400, Gohir.A13G120500,
Gohir.A01G007950, Gohir.D03G106200, Gohir.A01G185500, Gohir.D13G098700, Gohir.D03G152900, Gohir.D04G069600, Gohir.D13G142200, Gohir.D11G051200, Gohir.A01G213300, Gohir.A08G168600, Gohir.D05G251800, Gohir.A13G076300, Gohir.A09G146000, Gohir.D05G242400, Gohir.A07G019900, Gohir.D08G175800, Gohir.D05G263250, Gohir.A08G155200, Gohir.A10G168300, Gohir.D05G137800, Gohir.D13G075700, Gohir.A07G077400, Gohir.A05G331000, Gohir.A11G303300, Gohir.D01G081400,
Gohir.D09G141800, Gohir.D11G000900, Gohir.A12G274600, Gohir.A09G241500, Gohir.D03G173000, Gohir.A09G027100, Gohir.1Z049716, Gohir.A03G014800, Gohir.D11G288700, Gohir.D13G105600, Gohir.A13G096200, Gohir.D02G114500, Gohir.A10G228100, Gohir.D09G170800, Gohir.A07G142700, Gohir.D03G159800, Gohir.D09G046400, Gohir.A12G271900, Gohir.A02G142800, Gohir.A08G130300, Gohir.A08G120600, Gohir.A06G122600, Gohir.D08G252600, Gohir.A05G241100, Gohir.A12G057300,
Gohir.D09G015200, Gohir.A07G148600, Gohir.D01G015100, Gohir.D13G077300, Gohir.D13G077100, Gohir.A04G082600, Gohir.A11G030971, Gohir.A05G261150, Gohir.D12G272600, Gohir.D10G182100, Gohir.D09G104500, Gohir.A06G082300, Gohir.A05G250000, Gohir.A09G175300, Gohir.A05G038950, Gohir.A05G140400, Gohir.A05G206200, Gohir.D08G124200, Gohir.A12G037700, Gohir.A12G163800, Gohir.A11G010300, Gohir.A06G172200, Gohir.D11G112600, Gohir.A07G103300, Gohir.A05G038900,
Gohir.D10G111200, Gohir.D12G275300, Gohir.A11G227400, Gohir.A07G014700, Gohir.A13G078000, Gohir.D12G116900, Gohir.D11G318600, Gohir.A08G173100, Gohir.A05G405750, Gohir.D08G045000, Gohir.A01G069600, Gohir.D05G229000, Gohir.A13G086000, Gohir.A06G069700, Gohir.D11G181000, Gohir.D08G145600, Gohir.A13G086480, Gohir.D02G145200, Gohir.D08G259000, Gohir.A13G137500, Gohir.A03G122600, Gohir.A12G113400, Gohir.D07G041600, Gohir.D08G251600, Gohir.A11G304900,
Gohir.D12G267100, Gohir.A13G072500, Gohir.A07G178300, Gohir.A03G186200, Gohir.D12G126400, Gohir.A12G119100, Gohir.A04G119400, Gohir.A11G300300, Gohir.D13G072600, Gohir.D04G121600, Gohir.D13G165700, Gohir.D04G055100, Gohir.D11G110500, Gohir.D10G022700, Gohir.A07G066500, Gohir.A08G028000, Gohir.A08G120800, Gohir.A12G104650, Gohir.D03G061800, Gohir.D09G026800, Gohir.A08G155300, Gohir.D09G173700, Gohir.D09G158000, Gohir.D01G008050, Gohir.A11G065350,
Gohir.D04G049200, Gohir.D10G242100, Gohir.A10G175500, Gohir.D06G181000, Gohir.D05G387300, Gohir.D05G209501, Gohir.D06G024300, Gohir.A11G130900, Gohir.A13G160500, Gohir.D11G239700, Gohir.A11G110700, Gohir.D02G184100, Gohir.A07G009450, Gohir.A09G162400, Gohir.D03G147900, Gohir.A08G020800, Gohir.A11G278400, Gohir.D07G232700, Gohir.A04G106500

Subgroup 2 (108):
Gohir.A01G004800, Gohir.A01G075400, Gohir.A01G115100, Gohir.A01G126500, Gohir.A01G178066, Gohir.A01G214500, Gohir.A01G225700, Gohir.A02G165700, Gohir.A03G002800, Gohir.A03G006600, Gohir.A03G076000, Gohir.A03G167100, Gohir.A03G194800, Gohir.A04G072200, Gohir.A04G088500, Gohir.A04G109440, Gohir.A04G130800, Gohir.A05G029200, Gohir.A05G076600, Gohir.A05G090200, Gohir.A05G129100, Gohir.A05G193100, Gohir.A05G193601, Gohir.A05G259400, Gohir.A05G346000,
Gohir.A06G009900, Gohir.A06G071500, Gohir.A06G207500, Gohir.A06G208000, Gohir.A07G138700, Gohir.A08G121300, Gohir.A08G168200, Gohir.A09G046700, Gohir.A09G096600, Gohir.A09G104000, Gohir.A09G163700, Gohir.A09G249000, Gohir.A10G095400, Gohir.A10G229300, Gohir.A10G229400, Gohir.A11G028100, Gohir.A11G043400, Gohir.A11G096200, Gohir.A11G104000, Gohir.A11G183500, Gohir.A11G322800, Gohir.A11G328900, Gohir.A12G092100, Gohir.A12G132800, Gohir.A12G156200,
Gohir.A12G196000, Gohir.A12G215300, Gohir.A13G033900, Gohir.A13G062200, Gohir.D01G004600, Gohir.D01G062700, Gohir.D01G103450, Gohir.D01G114100, Gohir.D01G168866, Gohir.D01G203000, Gohir.D01G215400, Gohir.D02G190200, Gohir.D02G216000, Gohir.D03G014350, Gohir.D03G089800, Gohir.D03G165600, Gohir.D03G169500, Gohir.D04G066600, Gohir.D04G110700, Gohir.D04G129000, Gohir.D04G149100, Gohir.D04G167100, Gohir.D05G030700, Gohir.D05G079400, Gohir.D05G091200,
Gohir.D05G133700, Gohir.D05G196300, Gohir.D05G196766, Gohir.D05G261100, Gohir.D05G261400, Gohir.D06G007200, Gohir.D06G070200, Gohir.D06G213100, Gohir.D06G213800, Gohir.D07G143800, Gohir.D08G186800, Gohir.D09G047100, Gohir.D09G096400, Gohir.D09G100700, Gohir.D09G159250, Gohir.D09G249900, Gohir.D10G092600, Gohir.D10G243300, Gohir.D10G243400, Gohir.D11G031100, Gohir.D11G046900, Gohir.D11G100900, Gohir.D11G108801, Gohir.D11G190000, Gohir.D11G341900,
Gohir.D11G347900, Gohir.D12G093200, Gohir.D12G136200, Gohir.D12G159301, Gohir.D12G198766, Gohir.D12G217900, Gohir.D13G032200, Gohir.D13G059700

Subgroup 3 (124):
Gohir.D07G084000, Gohir.D12G089600, Gohir.A11G146650, Gohir.D07G065200, Gohir.D01G018100, Gohir.D03G020100, Gohir.A13G053414, Gohir.A08G231600, Gohir.A08G159400, Gohir.A12G210500, Gohir.D09G123400, Gohir.A07G002650, Gohir.A13G106466, Gohir.A10G036400, Gohir.A04G121000, Gohir.A07G078950, Gohir.A11G257800, Gohir.D08G172800, Gohir.D05G116900, Gohir.D05G021800, Gohir.D12G206633, Gohir.D05G309100, Gohir.D12G026000, Gohir.A12G139200, Gohir.A12G026400,
Gohir.A12G169700, Gohir.D08G252000, Gohir.D04G162500, Gohir.A13G037600, Gohir.A06G059150, Gohir.A07G060500, Gohir.A08G016600, Gohir.A02G023300, Gohir.A08G213500, Gohir.A07G194500, Gohir.D01G177700, Gohir.A07G078900, Gohir.A06G148900, Gohir.D13G130100, Gohir.A08G154032, Gohir.D05G157300, Gohir.A01G228800, Gohir.D02G126300, Gohir.A02G160000, Gohir.D13G075600, Gohir.A05G107900, Gohir.D08G219200, Gohir.D08G230600, Gohir.D13G109300, Gohir.D12G208900,
Gohir.D07G084100, Gohir.A05G198800, Gohir.D13G035900, Gohir.D06G219200, Gohir.D07G200900, Gohir.A10G238900, Gohir.A09G205100, Gohir.A13G126400, Gohir.A01G144100, Gohir.A07G002600, Gohir.D05G201500, Gohir.D11G256400, Gohir.A08G153966, Gohir.A04G102600, Gohir.A06G014900, Gohir.A12G069600, Gohir.A09G165500, Gohir.D12G173000, Gohir.A04G094600, Gohir.A13G075400, Gohir.D05G108100, Gohir.A08G202401, Gohir.D01G136600, Gohir.D08G174900, Gohir.D06G155000,
Gohir.A05G308400, Gohir.D06G219100, Gohir.D06G012900, Gohir.A03G002500, Gohir.A10G001000, Gohir.A05G116080, Gohir.D08G179832, Gohir.D12G143700, Gohir.D03G169800, Gohir.A06G202600, Gohir.A11G132800, Gohir.D10G250800, Gohir.D04G134100, Gohir.A11G246200, Gohir.A01G192250, Gohir.A09G127200, Gohir.A05G020700, Gohir.D04G141500, Gohir.A08G151700, Gohir.D01G218700, Gohir.D13G070000, Gohir.A05G154400, Gohir.D07G186100, Gohir.A09G173700, Gohir.D10G001200,
Gohir.D02G030600, Gohir.D12G213200, Gohir.A01G019600, Gohir.A12G206500, Gohir.D11G049400, Gohir.A12G271400, Gohir.A11G045800, Gohir.A04G147200, Gohir.D08G272700, Gohir.A10G124000, Gohir.D09G198800, Gohir.A06G202500, Gohir.D10G142200, Gohir.D12G272000, Gohir.D11G138900, Gohir.A12G204250, Gohir.A07G179200, Gohir.D08G026600, Gohir.D07G002900, Gohir.D04G191600, Gohir.D09G169400, Gohir.D11G267800, Gohir.A03G101500, Gohir.D09G161100

Subgroup 4 (22):
Gohir.A07G061400 Gohir.A08G132400 Gohir.A09G051400 Gohir.A09G160800 Gohir.A10G180450 Gohir.A11G012600 Gohir.A11G091800 Gohir.A11G101800 Gohir.A12G117400 Gohir.A12G117500 Gohir.A12G254000 Gohir.A12G272500 Gohir.D07G066100 Gohir.D08G153800 Gohir.D09G156500 Gohir.D11G011800 Gohir.D11G096600 Gohir.D11G106400 Gohir.D12G121000 Gohir.D12G121100 Gohir.D12G256300 Gohir.D12G273200

MapMan bin: RNA biosynthesis > transcriptional regulation > MYB  transcription factor superfamily
Identifier: 15.5.2
Parent bin: RNA biosynthesis > transcriptional regulation
Child terms with annotated genes: RNA biosynthesis > transcriptional regulation > MYB  transcription factor superfamily > transcription factor (MYB) (419); RNA biosynthesis > transcriptional regulation > MYB  transcription factor superfamily > transcription factor (MYB-related) (108); RNA biosynthesis > transcriptional regulation > MYB  transcription factor superfamily > transcription factor (GARP) (124); RNA biosynthesis > transcriptional regulation > MYB  transcription factor superfamily > transcription factor (REVEILLE) (22)
